# SNRPD3
Organism: Homo sapiens
Evidence: text mining, prediction, high-throughput screens or automatic expansion of pathway diagrams; not curated as such by hand
Identifier: P62318
Protein name: Small nuclear ribonucleoprotein Sm D3

Text-mined or predicted regulation:
- Transcription factors without a cited paper, each regulates transcription of SNRPD3: CEBPA, E2F4, ETS1, HNF4A, STAT1 [PAZAR, DoRothEA confidence D]; DEAF1 [ReMap, DoRothEA confidence D]